Murein Biosynthesis in Sulfitobacter donghicola DSW 25 KCTC 12864 JCM 14565
Subsystem of EMBL GEMs Sulfitobacter donghicola DSW 25 KCTC 12864 JCM 14565, a genome-scale metabolic model of Sulfitobacter donghicola DSW 25 KCTC 12864 JCM 14565. It holds 11 reactions and 10 genes.
The model file names no subsystems; reactions are grouped by the subsystem or pathway that their identifiers have in BiGG, VMH, KEGG or MetaCyc, so a group may be only a fragment of its pathway.

- H2O + Two linked disacharide pentapeptide and tripeptide murein units (uncrosslinked, middle of chain) -> D-Alanine + Two linked disacharide tetrapeptide and tripeptide murein units (uncrosslinked, middle of chain) in the periplasm. Murein D,D-carboxypeptidase (murein5p3p) (periplasm) (EC 3.4.16.4), encoded by WP_025058450.1 or WP_025059344.1 or WP_037951936.1.
- 2 Undecaprenyl-diphospho-N-acetylmuramoyl-(N-acetylglucosamine)-L-ala-D-glu-meso-2,6-diaminopimeloyl-D-ala-D-ala [cytosol] -> 2 H+ [cytosol] + 2 Undecaprenyl diphosphate [cytosol] + Two linked disacharide pentapeptide murein units (uncrosslinked, middle of chain) [periplasm]. Murein polymerizing transglycosylase, encoded by WP_025057725.1 or WP_025058867.1 or WP_025059245.1 or WP_025060200.1 or (WP_025058502.1 and WP_025058867.1).
- Two linked disacharide pentapeptide murein units (uncrosslinked, middle of chain) -> D-Alanine + Two disacharide linked murein units, pentapeptide crosslinked tetrapeptide (A2pm->D-ala) (middle of chain) in the periplasm. Murein crosslinking transpeptidase 1A:(A2pm->D-ala) (periplasm), encoded by WP_025058484.1.
- H2O + Two disacharide linked murein units, pentapeptide crosslinked tetrapeptide (A2pm->D-ala) (middle of chain) -> D-Alanine + Two disacharide linked murein units, tetrapeptide corsslinked tetrapeptide (A2pm->D-ala) (middle of chain) in the periplasm. Murein D,D-carboxypeptidase (murein5px4p) (periplasm) (EC 3.4.16.4), encoded by WP_025058450.1 or WP_025059344.1 or WP_037951936.1.
- Two linked disacharide pentapeptide murein units (uncrosslinked, middle of chain) -> D-Alanyl-D-alanine + Two disacharide linked murein units, pentapeptide corsslinked tripeptide (A2pm->A2pm) (middle of chain) in the periplasm. Murein crosslinking transpeptidase 1B:(A2pm->A2pm) (periplasm), encoded by WP_025058484.1.
- H2O + Two disacharide linked murein units, pentapeptide corsslinked tripeptide (A2pm->A2pm) (middle of chain) -> D-Alanyl-D-alanine + Two disacharide linked murein units, tripeptide crosslinked tripeptide (A2pm->A2pm) (middle of chain) in the periplasm. Murein L,D-carboxypeptidase (murein5px3p) (periplasm) (EC 3.4.17.13), no gene assigned.
- H2O + Two linked disacharide pentapeptide murein units (uncrosslinked, middle of chain) -> D-Alanine + Two linked disacharide pentapeptide and tetrapeptide murein units (uncrosslinked, middle of chain) in the periplasm. Murein D,D-carboxypeptidase (murein5p5p) (periplasm) (EC 3.4.16.4), encoded by WP_025058450.1 or WP_025059344.1 or WP_037951936.1.
- H2O + Two linked disacharide pentapeptide and tetrapeptide murein units (uncrosslinked, middle of chain) -> D-Alanine + Two linked disacharide tetrapeptide murein units (uncrosslinked, middle of chain) in the periplasm. Murein D,D-carboxypeptidase (murein5p4p) (periplasm) (EC 3.4.16.4), encoded by WP_025058450.1 or WP_025059344.1 or WP_037951936.1.
- Undecaprenyl-diphospho-N-acetylmuramoyl-(N-acetylglucosamine)-L-ala-D-glu-meso-2,6-diaminopimeloyl-D-ala-D-ala [cytosol] + Two linked disacharide pentapeptide murein units (uncrosslinked, middle of chain) [periplasm] -> H+ [cytosol] + Undecaprenyl diphosphate [cytosol] + Three linked disacharide pentapeptide murein units (uncrosslinked, middle of chain) [periplasm]. Murein polymerizing transglycosylase 2 (three linked units), encoded by WP_025058867.1 or WP_025059106.1 or (WP_025058502.1 and WP_025058867.1).
- Three linked disacharide pentapeptide murein units (uncrosslinked, middle of chain) -> 2 D-Alanine + Three disacharide linked murein units (pentapeptide crosslinked tetrapeptide (A2pm->D-ala) tetrapeptide corsslinked tetrapeptide (A2pm->D-ala)) (middle of chain) in the periplasm. Murein crosslinking transpeptidase 1A:(A2pm->D-ala) (periplasm), encoded by WP_025058484.1.
- H2O + Three disacharide linked murein units (pentapeptide crosslinked tetrapeptide (A2pm->D-ala) tetrapeptide corsslinked tetrapeptide (A2pm->D-ala)) (middle of chain) -> D-Alanine + Three disacharide linked murein units (tetrapeptide crosslinked tetrapeptide (A2pm->D-ala) & tetrapeptide corsslinked tetrapeptide (A2pm->D-ala)) (middle of chain) in the periplasm. Murein D,D-carboxypeptidase (murein5px4px4p) (periplasm) (EC 3.4.16.4), encoded by WP_025058450.1 or WP_025059344.1 or WP_037951936.1.

Genes: WP_025058484.1, WP_025058450.1, WP_025059344.1, WP_037951936.1, WP_025057725.1, WP_025058867.1, WP_025059245.1, WP_025060200.1, WP_025058502.1, WP_025059106.1